One subsystem of AGORA2 Sutterella wadsworthensis ERR1204055, a genome-scale metabolic model of Sutterella wadsworthensis ERR1204055, version 2.01: 9 reactions and 17 genes.

1. Carbamoyl-Phosphate Synthase (Glutamine-Hydrolysing), EC 6.3.5.5
   2 ATP + L-glutamine + Water + Bicarbonate -> 2 ADP + Carbamoyl phosphate + L-glutamate + 2 proton + hydrogenphosphate  (cytosol)
   Genes: ERR1204055.contigs.RAST.CDS.1417 and ERR1204055.contigs.RAST.CDS.1416

2. aspartate carbamoyltransferase, EC 2.1.3.2
   L-aspartate + Carbamoyl phosphate -> N-Carbamoyl-L-aspartate + proton + hydrogenphosphate  (cytosol)
   Genes: ERR1204055.contigs.RAST.CDS.919

3. Dihydroorotase, EC 3.5.2.3
   (S)-dihydroorotate + Water <-> N-Carbamoyl-L-aspartate + proton  (cytosol)
   Genes: ERR1204055.contigs.RAST.CDS.1049 or ERR1204055.contigs.RAST.CDS.996

4. CTP Synthase (Glutamine), EC 6.3.4.2
   ATP + L-glutamine + Water + UTP -> ADP + CTP + L-glutamate + 2 proton + hydrogenphosphate  (cytosol)
   Genes: ERR1204055.contigs.RAST.CDS.1700

5. dihydoorotic acid dehydrogenase (quinone8), EC 1.3.5.2
   (S)-dihydroorotate + Ubiquinone-8 -> Orotate + Ubiquinol-8  (cytosol)
   Genes: ERR1204055.contigs.RAST.CDS.2

6. Orotidine-5-phosphate pyrophosphate phosphoribosyltransferase, EC 2.4.2.10
   Orotate + 5-Phospho-alpha-D-ribose 1-diphosphate -> Orotidine 5-phosphate + Diphosphate  (cytosol)
   Genes: ERR1204055.contigs.RAST.CDS.2199 or ERR1204055.contigs.RAST.CDS.535

7. Orotidine-5-Phosphate Decarboxylase, EC 4.1.1.23
   proton + Orotidine 5-phosphate -> Carbon dioxide + UMP  (cytosol)
   Genes: ERR1204055.contigs.RAST.CDS.770

8. dihydroorotic acid (menaquinone-8), EC 1.3.5.2
   (S)-dihydroorotate + Menaquinone 8 -> Menaquinol 8 + Orotate  (cytosol)
   Genes: ERR1204055.contigs.RAST.CDS.2

9. yUMP synthetase, EC 4.2.1.70
   alpha-D-Ribose 5-phosphate + uracil <-> Water + Pseudouridine 5-phosphate  (cytosol)
   Genes: (ERR1204055.contigs.RAST.CDS.1742 and ERR1204055.contigs.RAST.CDS.288) or (ERR1204055.contigs.RAST.CDS.1493 and ERR1204055.contigs.RAST.CDS.282 and ERR1204055.contigs.RAST.CDS.2197 and ERR1204055.contigs.RAST.CDS.1737 and ERR1204055.contigs.RAST.CDS.2527 and unknown gene)

Subsystem: Pyrimidine synthesis